Pathway: Pentose and glucuronate interconversions - Pseudomonas paraeruginosa PA7
KEGG pathway pap00040
Organism: Pseudomonas paraeruginosa PA7 (Prokaryotes > Bacteria > other Gammaproteobacteria > Pseudomonas)
Derived from the reference map by orthology, which does not show that the pathway is active here.
Class: Metabolism > Carbohydrate metabolism

Reactions:
UDP-glucose <=> UDP-glucuronate. UDP-glucose + H2O + 2 NAD+ <=> UDP-glucuronate + 2 NADH + 2 H+ (R00286, EC 1.1.1.22). Catalysed by UDPglucose 6-dehydrogenase: PSPA7_1586, PSPA7_3266.
D-Xylulose <=> D-Xylulose 5-phosphate. ATP + D-Xylulose <=> ADP + D-Xylulose 5-phosphate (R01639, EC 2.7.1.17). Catalysed by xylulokinase: xylB (PSPA7_2920).
D-Glucose 1-phosphate => UDP-glucose. UTP + D-Glucose 1-phosphate <=> Diphosphate + UDP-glucose (R00289, EC 2.7.7.9). Catalysed by UTP--glucose-1-phosphate uridylyltransferase: galU (PSPA7_3265).
2,5-Dioxopentanoate => 2-Oxoglutarate. 2,5-Dioxopentanoate + NADP+ + H2O <=> 2-Oxoglutarate + NADPH + H+ (R00264, EC 1.2.1.26). Catalysed by 2,5-dioxopentanoate dehydrogenase: PSPA7_3072, PSPA7_4139.
D-Ribulose 5-phosphate <=> D-Xylulose 5-phosphate (R01529, EC 5.1.3.1). Catalysed by ribulose-phosphate 3-epimerase: rpe (PSPA7_0751).
D-Ribulose 1-phosphate <=> Glycerone phosphate + Glycolaldehyde (R12696, EC 4.1.2.17). Catalysed by L-fuculose-phosphate aldolase: PSPA7_0310.
